Malonyl-CoA biosynthesis in Thermus thermamylovorans

Class: Lipid metabolism. Proteins placed by automatic annotation (unreviewed entries).

Sub-pathway: malonyl-CoA from acetyl-CoA
Step 1 of 1: biotin carboxylase (EC 6.3.4.14). Genes: accC (ETP66_01250, A0A4Q9B6Y4)
  N(6)-biotinyl-L-lysyl-[protein] + hydrogencarbonate + ATP = N(6)-carboxybiotinyl-L-lysyl-[protein] + ADP + phosphate + H(+) [RHEA:13501]
Step 1 of 1: acetyl-CoA carboxytransferase (EC 2.1.3.15). Genes: accD (ETP66_04990, A0A4Q9B536), accA (ETP66_04985, A0A4V2IV41)
  N(6)-carboxybiotinyl-L-lysyl-[protein] + acetyl-CoA = N(6)-biotinyl-L-lysyl-[protein] + malonyl-CoA [RHEA:54728]
